# Amino acid metabolism > biosynthesis > shikimate family > tryptophan > indole-3-glycerol phosphate synthase

Organism: Glycine max
Source: MapMan bin assignment (PLAZA 5.0)

Genes assigned to this bin (2):
- LOC100788172 (indole-3-glycerol phosphate synthase, chloroplastic)
- LOC100790882 (indole-3-glycerol phosphate synthase, chloroplastic)

Identifier: 4.1.5.3.4
Parent bin: Amino acid metabolism > biosynthesis > shikimate family > tryptophan
